pyrimidine deoxyribonucleosides salvage

Organism: Beta vulgaris subsp. vulgaris
Source: SugarbeetCyc enzyme list, placed on PMN pathways by enzyme name (computationally predicted pathway/genome database)

Identifier: PWY-7199
Pathway class: Pyrimidine Nucleotide Salvage
Part of: superpathway of pyrimidine deoxyribonucleoside salvage
Linked pathways: dTMP -> pyrimidine deoxyribonucleotide phosphorylation; dCMP -> pyrimidine deoxyribonucleotide phosphorylation
Evidence in the reference record: computational

Summary (from the reference record of this pathway):
General Background Deoxyribonucleotides are synthesised de novo at the diphosphate level through reduction of the 2’-hydroxyl group of the corresponding ribonucleotides (see pyrimidine deoxyribonucleotides de novo biosynthesis I). This reduction is mediated by the key enzyme ribonucleoside-diphosphate reductase. The de novo synthesis of ribonucleotides is very expensive, and organisms have adapted to salvage potential precursors from their environment. Since nucleotides can not be imported into the cell due to the negative charge of the phosphate groups, salvage is limited to free bases and nucleosides. Salvage is very important for many types of organisms and cells. It has been shown that in quiescent or terminally differentiated mammalian cells, resting in the G0 phase, ribonucleotide reductase is not produced due to a block during transcription and the cells rely on salvage for deoxyribonucleotides for DNA repair [PMID 3044582, 1696835]. Similarly, the salvage pathway is the sole provider of deoxyribonucleotides to be used in DNA repair or mitochondrial DNA replication in G1 cells. Studies with the plant Arabidopsis thaliana showed that uracil salvage is necessary for early development [PMID 19563437] and that uridine salvage plays a crucial role in photoassimilate allocation and partioning [PMID 21828290]. The deoxyribonucleosides enter through the cell membrane by facilitated diffusion via a low affinity, high capacity, non-concentrative nucleoside carrier protein with a wide specificity, possessed by almost all animal cells [PMID 3048401]. The next step in the salvage pathway is the phosphorylation of the nucleosides to monophosphates. Once phosphorylation occurs, the nucleotides are trapped intracellularly due to their negative charge. About This Pathway Deoxyribonucleoside kinases salvage deoxyribonucleosides by phosphorylating them at the 5' position. The key enzymes in the salvage of pyrimidine deoxyribonucleosides are thymidine kinase (EC 2.7.1.21) (which also phosphorylates deoxyuridine) and deoxycytidine kinase (EC 2.7.1.74). This salvage pathway is well characterized in bacteria [PMID 402352], mammals [PMID 7494863], and plants [PMID 22897443]. Mammalian cells contain both of these kinases. In humans deoxycytidine kinase is encoded by the DCK gene, while two isozymes, encoded by TK1 and TK2, catalyze thymidine kinase activity [PMID 6281270, 8380161]. Arabidopsis thaliana posseses two thymidine kinase genes (TK1a and TK1b), and a broad substrate range deoxynucleoside kinase encoded by a single DNK gene that can phosphorylate both 2'-deoxyuridine and 2'-deoxycytidine [PMID 22897443]. Most eubacteria also employ this salvage pathway. However, some organisms, including Escherichia coli and Salmonella enterica enterica serovar Typhi, lack the enzyme that phosphorylates deoxycytidine. The yeast Saccharomyces cerevisiae does not have any deoxyribonucleoside kinases, and thus does not possess this pathway. In addition to these two kinases, the pathway also shows how 2'-deoxycytidine can be salvaged for the synthesis of deoxythymidine nucleotides. This is enabled by deamination to 2'-deoxyuridine, followed by phosphorylation by thymidine kinase to form dUMP. The latter can be converted directly to dTMP by the action of thymidylate synthase (EC 2.1.1.45).

Reaction steps:
1. H+ + H2O + 2'-deoxycytidine => 2'-deoxyuridine + ammonium (EC 3.5.4.5; CYTIDEAM-RXN)
   enzyme: deoxycytidine deaminase, encoded by BV_008100_RGGZ
2. 2'-deoxyuridine + ATP => H+ + dUMP + ADP (EC 2.7.1.145, 2.7.1.21; DURIDKI-RXN)
   no enzyme is linked to this step in the database
3. a 5,10-methylenetetrahydrofolate + dUMP => dTMP + a 7,8-dihydrofolate (EC 2.1.1.45; THYMIDYLATESYN-RXN)
   enzyme: thymidylate synthase, encoded by BV9_217140_MIDJ
4. thymidine + ATP => H+ + dTMP + ADP (EC 2.7.1.145, 2.7.1.21; THYKI-RXN)
   enzyme: thymidine kinase, encoded by BV8_184730_OJTD, BV_013120_EGDR
5. 2'-deoxycytidine + a nucleoside triphosphate => dCMP + a nucleoside diphosphate + H+ (EC 2.7.1.74; DEOXYCYTIDINE-KINASE-RXN)
   enzyme: 2'-deoxycytidine kinase, encoded by BV1_001300_ZICE
   follows step 1

Genes (5): BV_008100_RGGZ, BV9_217140_MIDJ, BV8_184730_OJTD, BV_013120_EGDR, BV1_001300_ZICE
